Tetrahydrofolate interconversion in Minwuia thermotolerans

Class: One-carbon metabolism. Proteins placed by automatic annotation (unreviewed entries).

Member: glycine hydroxymethyltransferase (EC 2.1.2.1); D-alanine 2-hydroxymethyltransferase (EC 2.1.2.7). Genes: glyA (CVT23_15195, A0A2M9FYZ5)
  (6R)-5,10-methylene-5,6,7,8-tetrahydrofolate + glycine + H2O = (6S)-5,6,7,8-tetrahydrofolate + L-serine [RHEA:15481]
  (6R)-5,10-methylene-5,6,7,8-tetrahydrofolate + D-alanine + H2O = 2-methylserine + (6S)-5,6,7,8-tetrahydrofolate [RHEA:10064]
Member: methylenetetrahydrofolate reductase (NADH) (EC 1.5.1.54); methylenetetrahydrofolate reductase [NAD(P)H] (EC 1.5.1.20). Genes: metF (CVT23_18895, A0A2M9FXG8)
  (6S)-5-methyl-5,6,7,8-tetrahydrofolate + NAD(+) = (6R)-5,10-methylene-5,6,7,8-tetrahydrofolate + NADH + H(+) [RHEA:19821]
Member: formate--tetrahydrofolate ligase (EC 6.3.4.3). Genes: fhs (CVT23_22005, A0A2M9FVV9)
  (6S)-5,6,7,8-tetrahydrofolate + formate + ATP = (6R)-10-formyltetrahydrofolate + ADP + phosphate [RHEA:20221]
Member: methylenetetrahydrofolate dehydrogenase (NADP(+)) (EC 1.5.1.5); methenyltetrahydrofolate cyclohydrolase (EC 3.5.4.9). Genes: folD (CVT23_11155, A0A2M9G1M4)
  (6R)-5,10-methylene-5,6,7,8-tetrahydrofolate + NADP(+) = (6R)-5,10-methenyltetrahydrofolate + NADPH [RHEA:22812]
  (6R)-5,10-methenyltetrahydrofolate + H2O = (6R)-10-formyltetrahydrofolate + H(+) [RHEA:23700]
Other members. Genes: CVT23_14125 (A0A2M9FZZ9)
